Exchange and demand reactions in Alkaliphilus oremlandii OhILAs
Subsystem of EMBL GEMs Alkaliphilus oremlandii OhILAs, a genome-scale metabolic model of Alkaliphilus oremlandii OhILAs. It holds 129 reactions.

Boundary reactions, extracellular space, both ways: H2O; H+; 2-Phosphoglycolate; L-Leucine; 3'-AMP; 3'-cmp; 3'-GMP; L-alanine-D-glutamate-meso-2,6-diaminoheptanedioate; 3'-UMP; 4-Hydroxy-benzyl alcohol; L-Alanine; Chloride; 5-Dehydro-D-gluconate; 5-Methylthio-D-ribose; 4-Aminobutanoate; Acetoacetate; Acetaldehyde; Acetate; Choline; Phosphate; Riboflavin; Ammonium; Adenine; 2-Oxoglutarate; L-Malate; D-Alanyl-D-alanine; D-Alanine; L-Glutamine; Glycine; L-Threonine; L-Arginine; Cys-Gly; N-Acetyl-D-glucosamine(anhydrous)N-Acetylmuramic acid; Fe3+; L-Lysine; Ornithine; L-Aspartate; L-Phenylalanine; Arsenite; Arsenate; Potassium; L-Proline; Methanol; Butyrate (n-C4:0); Benzoate; Calcium; 1,5-Diaminopentane; Catechol; Citrate; Magnesium; Mn2+; Co2+; Zinc; Succinate; Formate; Oxalate; CO2; P-Cresol; Cytosine; Cu2+; O2; L-Glutamate; D-Lactate; D-Serine; Ethanolamine; Ethanol; H2; Fe2+; Sn-Glycero-3-phosphoethanolamine; Galactitol; D-Gluconate; D-Glucuronate; Glycine betaine; Glycolate; Glycerol; Guanine; Hydrogen sulfide; Protoheme; L-Histidine; Hypoxanthine; Taurine; Isocitrate; L-Idonate; L-Isoleucine; L-Lactate; Two linked disacharide pentapeptide murein units (uncrosslinked, middle of chain); Two disacharide linked murein units, pentapeptide crosslinked tetrapeptide (A2pm->D-ala) (middle of chain); Two disacharide linked murein units, pentapeptide corsslinked tripeptide (A2pm->A2pm) (middle of chain); Three linked disacharide pentapeptide murein units (uncrosslinked, middle of chain); Three disacharide linked murein units (pentapeptide crosslinked tetrapeptide (A2pm->D-ala) tetrapeptide corsslinked tetrapeptide (A2pm->D-ala)) (middle of chain); Two disacharide linked murein units, tetrapeptide corsslinked tetrapeptide (A2pm->D-ala) (middle of chain); Three disacharide linked murein units (tetrapeptide crosslinked tetrapeptide (A2pm->D-ala) & tetrapeptide corsslinked tetrapeptide (A2pm->D-ala)) (middle of chain); Two linked disacharide pentapeptide and tetrapeptide murein units (uncrosslinked, middle of chain); Two linked disacharide tetrapeptide murein units (uncrosslinked, middle of chain); Two linked disacharide tetrapeptide and tripeptide murein units (uncrosslinked, middle of chain); Two linked disacharide pentapeptide and tripeptide murein units (uncrosslinked, middle of chain); L-Methionine; Molybdate; Undecaprenyl-diphospho-N-acetylmuramoyl-(N-acetylglucosamine)-L-ala-D-glu-meso-2,6-diaminopimeloyl-D-ala-D-ala; Undecaprenyl diphosphate; Nitrogen; Nitrite; Nitrate; Nitric oxide; Phthiocerol dimycocerosate A (Mtb); (R)-Pantothenate; Propionate (n-C3:0); O-Phospho-L-serine; Putrescine; Pyruvate; Sulfate; L-Tryptophan; L-Valine; Spermidine; Urea; D-Ribose; Sulfite; Sulfur; Thiamin; Toluene; Thiosulfate; Undecaprenyl phosphate; Uracil.
Boundary reactions, cytosol, leaves the system: 4-Hydroxy-benzyl alcohol; 5'-deoxyribose; Aminoacetaldehyde; Bis-molybdopterin guanine dinucleotide; Lipoate (protein bound); (2R,4S)-2-methyl-2,3,3,4-tetrahydroxytetrahydrofuran.